Methylglyoxal degradation in Methylotenera mobilis JLW8

Class: Secondary metabolite metabolism. Proteins placed by automatic annotation (unreviewed entries).

Sub-pathway: (R)-lactate from methylglyoxal
Step 1 of 2: lactoylglutathione lyase (EC 4.4.1.5). Genes: Mmol_1746 (C6WXK1)
  (R)-S-lactoylglutathione = methylglyoxal + glutathione [RHEA:19069]
Step 2 of 2: hydroxyacylglutathione hydrolase (EC 3.1.2.6). Genes: gloB (Mmol_1307, C6WWB4)
  an S-(2-hydroxyacyl)glutathione + H2O = a 2-hydroxy carboxylate + glutathione + H(+) [RHEA:21864]
